acetaldehyde biosynthesis II

Organism: Setaria italica
Source: SetariaCyc table of 20230103 (computationally predicted pathway/genome database)

Reaction steps:
1. H+ + pyruvate => acetaldehyde + CO2 (EC 4.1.1.1; RXN-6161)
   enzyme: pyruvate decarboxylase, encoded by Seita.2G442700, Seita.3G209500, Seita.9G439800, Seita.5G113700

Genes (4): Seita.2G442700, Seita.3G209500, Seita.9G439800, Seita.5G113700

Identifier: PWY-6330
Synonyms: PDH-bypass; ligt-dark transition acetaldehyde biosynthesis
Pathway class: Acetaldehyde Biosynthesis; Phytoalexin Biosynthesis
Expected taxonomic range: Viridiplantae
Expected taxonomic range: Viridiplantae
References: PMID 19698964, 16666209, 16665586, 19538397

Summary (from the reference record of this pathway):
Acetaldehyde is one of the products that are released by plants into the atmosphere. This compound is reactive and of immense interest to atmospheric chemists, who are not able to account for large amounts of biogenic acetaldehyde [PMID 19538397]. Two models that explain the biosynthesis of acetaldehyde have been proposed. According to the model depicted here, which is related to light-dark transition, acetaldehyde is produced as a correction for imbalance in the cytosolic and mitochondrial pyruvate concentrations. This pathway premises on the hypothesis that the acetaldehyde is synthesized in the leaf itself by the action of tissue localized pyruvate decarboxylase, which is usually present in the leaf veins and petioles [PMID 19698964]. This pathway is similar to the (pyruvate dehydrogenase) PDH-bypass pathway for acetaldehyde that has been studied in the context of pollen development.
